GMP biosynthesis via salvage pathway in Oceaniovalibus guishaninsula JLT2003

Class: Purine metabolism. Proteins placed by automatic annotation (unreviewed entries).

Sub-pathway: GMP from guanine
Step 1 of 1: hypoxanthine phosphoribosyltransferase (EC 2.4.2.8); xanthine phosphoribosyltransferase (EC 2.4.2.22). Genes: gpt (OCGS_1695, K2HMX5)
  IMP + diphosphate = hypoxanthine + 5-phospho-alpha-D-ribose 1-diphosphate [RHEA:17973]
  GMP + diphosphate = guanine + 5-phospho-alpha-D-ribose 1-diphosphate [RHEA:25424]
  XMP + diphosphate = xanthine + 5-phospho-alpha-D-ribose 1-diphosphate [RHEA:10800]
